Protoporphyrin-IX biosynthesis in Geobacillus kaustophilus HTA426

Class: Porphyrin-containing compound metabolism. Proteins placed by automatic annotation (unreviewed entries).

Sub-pathway: coproporphyrinogen-III from 5-aminolevulinate
Step 1 of 4: porphobilinogen synthase (EC 4.2.1.24). Genes: GK2643 (Q5KWK8)
  2 5-aminolevulinate = porphobilinogen + 2 H2O + H(+) [RHEA:24064]
Step 3 of 4: uroporphyrinogen-III synthase (EC 4.2.1.75). Genes: GK2644 (Q5KWK7)
  hydroxymethylbilane = uroporphyrinogen III + H2O [RHEA:18965]
